Protein biosynthesis > organelle machinery > mitochondrial ribosome
Aegilops tauschii, MapMan bin assignment (PLAZA 5.0)

Identifier: 17.7.1
Parent bin: Protein biosynthesis > organelle machinery
Child terms with annotated genes: Protein biosynthesis > organelle machinery > mitochondrial ribosome > large ribosomal subunit proteome (44); Protein biosynthesis > organelle machinery > mitochondrial ribosome > small ribosomal subunit proteome (53); Protein biosynthesis > organelle machinery > mitochondrial ribosome > mitochondrial ribosome-associated proteins (4)

Protein biosynthesis > organelle machinery > mitochondrial ribosome > large ribosomal subunit proteome (44):
AET1Gv20029800 AET1Gv20054200 AET1Gv20143500 AET1Gv20377200 AET1Gv20682900 AET1Gv20803900 AET1Gv20831000 AET1Gv20840700 AET1Gv20934200 AET2Gv20127300 AET2Gv20333300 AET2Gv20457500 AET2Gv20617000 AET2Gv20948200 AET2Gv21191900 AET2Gv21303300 AET3Gv20385700 AET3Gv20392000 AET3Gv20399600 AET3Gv20555300 AET3Gv20644500 AET3Gv20704100 AET3Gv20803000 AET4Gv20117800 AET4Gv20133200
AET4Gv20210000 AET4Gv20272500 AET4Gv20298500 AET4Gv20320800 AET4Gv20514000 AET4Gv20802500 AET5Gv20105700 AET5Gv20570600 AET5Gv21083200 AET6Gv20187800 AET6Gv20408000 AET6Gv20750900 AET6Gv20957200 AET7Gv20022900 AET7Gv20049100 AET7Gv20137200 AET7Gv20667400 AET7Gv20874200 AET7Gv20917100

Protein biosynthesis > organelle machinery > mitochondrial ribosome > small ribosomal subunit proteome (53):
- AET3Gv21144300
- AET6Gv20437000
- AET6Gv20909100
- AET0Gv20090300
- AET2Gv21012100
- AET4Gv20767700
- AET5Gv20397200
- AET6Gv20849700
- AET1Gv20353100
- AET7Gv20709700
- AET6Gv20849600
- AET1Gv20602300
- AET3Gv21241200
- AET1Gv20878800
- AET7Gv21170100
- AET2Gv20393600
- AET1Gv20438100
- AET4Gv20248900
- AET3Gv20459300
- AET4Gv20379600
- AET3Gv21241300
- AET3Gv20940500
- AET7Gv21269800
- AET6Gv20710000
- AET4Gv20294300
- AET3Gv20327000
- AET1Gv20065500
- AET4Gv20381500
- AET2Gv20082000
- AET2Gv20395500
- AET6Gv20409800
- AET4Gv20297100
- AET5Gv20192800
- AET2Gv21272000
- AET3Gv20459500
- AET3Gv20231200
- AET7Gv20056600
- AET3Gv20928400
- AET4Gv20297200
- AET3Gv20072000
- AET7Gv21203200
- AET1Gv20400200
- AET5Gv20132800
- AET7Gv20779900
- AET5Gv20191800
- AET2Gv20262800
- AET5Gv20935100
- AET0Gv20052400
- AET3Gv20556000
- AET3Gv20206200
- AET5Gv20644300
- AET7Gv20709300
- AET6Gv20271200

Protein biosynthesis > organelle machinery > mitochondrial ribosome > mitochondrial ribosome-associated proteins (4):
- AET5Gv20042600
- AET3Gv20743100
- AET2Gv20726900
- AET2Gv20365600
